ecModel_batch_curated (Yeast-Species-GEMs, ec_Tetrapisispora_phaffii_GEM): Reactions with no subsystem (part 19 of 19)
Organism: Tetrapisispora phaffii
3457 reactions and 612 genes.

- H+ [cytoplasm] + N-phosphocreatine [cytoplasm] → H+ [extracellular] + N-phosphocreatine [extracellular]. N-phosphocreatine transport (reversible), no gene assigned. NOTES: added after the Biolog update (PR #149); N-phosphocreatine_P Source
- H2O + O(4)-phospho-L-tyrosine → L-tyrosine + phosphate in the cytoplasm. acid phosphatase / phosphotransferase, no gene assigned. NOTES: added after the Biolog update (PR #149); rhea:30863;O(4)-phospho-L-tyrosine_P Source
- H+ [extracellular] + triphosphate [extracellular] → H+ [cytoplasm] + triphosphate [cytoplasm]. Tripolyphosphate transport in via proton symport, no gene assigned. NOTES: added after the Biolog update (PR #149); seed:rxn05717;triphosphate_P Source
- H+ [cytoplasm] + triphosphate [cytoplasm] → H+ [extracellular] + triphosphate [extracellular]. Tripolyphosphate transport in via proton symport (reversible), no gene assigned. NOTES: added after the Biolog update (PR #149); seed:rxn05717;triphosphate_P Source
- H2O + triphosphate → pmet_r_4403 in the cytoplasm. Triphosphate phosphohydrolase (arm), encoded by G8BQA6_TETPH or G8BZ41_TETPH.
- H2O + cytidine 2'-phosphate → cytidine + phosphate in the cytoplasm. alkaline phosphatase (EC 3.1.3.-), no gene assigned. NOTES: added after the Biolog update (PR #149); rhea:37351;cytidine 2'-phosphate_P Source
- H+ [extracellular] + cytidine 2'-phosphate [extracellular] → H+ [cytoplasm] + cytidine 2'-phosphate [cytoplasm]. Cytidine- 2'- Monophosphate transport in via proton symport, no gene assigned. NOTES: added after the Biolog update (PR #149); seed:rxn05724;cytidine 2'-phosphate_P Source
- H+ [cytoplasm] + cytidine 2'-phosphate [cytoplasm] → H+ [extracellular] + cytidine 2'-phosphate [extracellular]. Cytidine- 2'- Monophosphate transport in via proton symport (reversible), no gene assigned. NOTES: added after the Biolog update (PR #149); seed:rxn05724;cytidine 2'-phosphate_P Source
- H2O + 2',3'-cyclic UMP → H+ + uridine 2'-phosphate in the cytoplasm. cyclic phosphodiesterase (EC 3.1.4.37), no gene assigned. NOTES: added after the Biolog update (PR #149); rhea:37239;2',3'-cyclic UMP_P Source
- H+ [extracellular] + 2',3'-cyclic UMP [extracellular] → H+ [cytoplasm] + 2',3'-cyclic UMP [cytoplasm]. 2',3'-Cyclic UMP transport in via proton symport, no gene assigned. NOTES: added after the Biolog update (PR #149); seed:rxn11402;2',3'-cyclic UMP_P Source
- H+ [cytoplasm] + 2',3'-cyclic UMP [cytoplasm] → H+ [extracellular] + 2',3'-cyclic UMP [extracellular]. 2',3'-Cyclic UMP transport in via proton symport (reversible), no gene assigned. NOTES: added after the Biolog update (PR #149); seed:rxn11402;2',3'-cyclic UMP_P Source
- H2O + 3-sulfino-L-alanine → L-alanine + sulphite in the cytoplasm. 3-Sulfino-L-alanine 4-carboxy-lyase (EC 3.13.1.-), no gene assigned. NOTES: added after the Biolog update (PR #149); rhea:28278;3-sulfino-L-alanine_S Source
- H+ [extracellular] + 3-sulfino-L-alanine [extracellular] → H+ [cytoplasm] + 3-sulfino-L-alanine [cytoplasm]. 3-Sulfino-L-alanine transport via proton antiport, no gene assigned. NOTES: added after the Biolog update (PR #149); seed:rxn12567;3-sulfino-L-alanine_S Source
- H+ [cytoplasm] + 3-sulfino-L-alanine [cytoplasm] → H+ [extracellular] + 3-sulfino-L-alanine [extracellular]. 3-Sulfino-L-alanine transport via proton antiport (reversible), no gene assigned. NOTES: added after the Biolog update (PR #149); seed:rxn12567;3-sulfino-L-alanine_S Source
- H2O + 3'-AMP → adenosine + phosphate in the cytoplasm. adenosine 3'-phosphate phosphohydrolase (EC 3.1.3.6), no gene assigned. NOTES: added after the Biolog update (PR #149); rhea:27898;3'-AMP_P Source
- 3'-AMP [extracellular] → 3'-AMP [cytoplasm]. 3AMP transport via diffusion (extracellular to periplasm), no gene assigned. NOTES: added after the Biolog update (PR #149); seed:rxn07973;3'-AMP_P Source
- 3'-AMP [cytoplasm] → 3'-AMP [extracellular]. 3AMP transport via diffusion (extracellular to periplasm) (reversible), no gene assigned. NOTES: added after the Biolog update (PR #149); seed:rxn07973;3'-AMP_P Source
- H2O + 6-O-alpha-D-glucopyranosyl-D-fructofuranose → D-fructose + D-glucose in the cytoplasm. alpha-glucosidase (EC 3.2.1.20), no gene assigned. NOTES: added after the Biolog update (PR #149); sabiork:11700;6-O-alpha-D-glucopyranosyl-D-fructofuranose_C Source
- H+ [extracellular] + 6-O-alpha-D-glucopyranosyl-D-fructofuranose [extracellular] → H+ [cytoplasm] + 6-O-alpha-D-glucopyranosyl-D-fructofuranose [cytoplasm]. Palatinose transport in via proton symport, no gene assigned. NOTES: added after the Biolog update (PR #149); seed:rxn05629;6-O-alpha-D-glucopyranosyl-D-fructofuranose_C Source
- H+ [cytoplasm] + 6-O-alpha-D-glucopyranosyl-D-fructofuranose [cytoplasm] → H+ [extracellular] + 6-O-alpha-D-glucopyranosyl-D-fructofuranose [extracellular]. Palatinose transport in via proton symport (reversible), no gene assigned. NOTES: added after the Biolog update (PR #149); seed:rxn05629;6-O-alpha-D-glucopyranosyl-D-fructofuranose_C Source
- H+ [extracellular] + 5-dehydro-D-gluconate [extracellular] → H+ [cytoplasm] + 5-dehydro-D-gluconate [cytoplasm]. 5-Dehydro-D-gluconate transport via proton symport, no gene assigned. NOTES: added after the Biolog update (PR #149); rhea:28819;5-dehydro-D-gluconate_C Source
- H+ [cytoplasm] + 5-dehydro-D-gluconate [cytoplasm] → H+ [extracellular] + 5-dehydro-D-gluconate [extracellular]. 5-Dehydro-D-gluconate transport via proton symport (reversible), no gene assigned. NOTES: added after the Biolog update (PR #149); rhea:28819;5-dehydro-D-gluconate_C Source
- H2O + Ala-Asp → L-aspartate + L-alanine in the vacuole. dipeptidase (EC 3.4.13.18), no gene assigned. NOTES: added after the Biolog update (PR #149); rhea:37267;Ala-Asp_N Source
- H+ [extracellular] + Ala-Asp [extracellular] → H+ [cytoplasm] + Ala-Asp [cytoplasm]. ala-L-asp-L transport via proton symport, encoded by G8C1E9_TETPH or G8C1Y8_TETPH. NOTES: added after the Biolog update (PR #149); seed:rxn12628;Ala-Asp_N Source
- H+ [cytoplasm] + Ala-Asp [cytoplasm] → H+ [vacuole] + Ala-Asp [vacuole]. ala-L-asp-L transport via proton symport, no gene assigned. NOTES: added after the Biolog update (PR #149); seed:rxn12628;Ala-Asp_N Source
- H+ [vacuole] + Ala-Asp [vacuole] → H+ [cytoplasm] + Ala-Asp [cytoplasm]. ala-L-asp-L transport via proton symport (reversible), no gene assigned. NOTES: added after the Biolog update (PR #149); seed:rxn12628;Ala-Asp_N Source
- H+ [cytoplasm] + Ala-Asp [cytoplasm] → H+ [extracellular] + Ala-Asp [extracellular]. ala-L-asp-L transport via proton symport (reversible), encoded by G8C1E9_TETPH or G8C1Y8_TETPH. NOTES: added after the Biolog update (PR #149); seed:rxn12628;Ala-Asp_N Source
- H2O + 2',3'-cyclic CMP → H+ + cytidine 2'-phosphate in the cytoplasm. cyclic phosphodiesterase (EC 3.1.4.37), no gene assigned. NOTES: added after the Biolog update (PR #149); rhea:41956;cytidine 2'-phosphate_P Source
- H+ [extracellular] + 2',3'-cyclic CMP [extracellular] → H+ [cytoplasm] + 2',3'-cyclic CMP [cytoplasm]. 2',3'-Cyclic CMP transport in via proton symport, no gene assigned. NOTES: added after the Biolog update (PR #149); seed:rxn11401;2',3'-cyclic CMP_P Source
- H+ [cytoplasm] + 2',3'-cyclic CMP [cytoplasm] → H+ [extracellular] + 2',3'-cyclic CMP [extracellular]. 2',3'-Cyclic CMP transport in via proton symport (reversible), no gene assigned. NOTES: added after the Biolog update (PR #149); seed:rxn11401;2',3'-cyclic CMP_P Source
- ATP + D-tagatose → ADP + H+ + D-tagatofuranose 6-phosphate in the cytoplasm. ATP:D-tagatose 6-phosphotransferase (EC 2.7.1.101), no gene assigned. NOTES: added after the Biolog update (PR #149); seed:rxn02094;D-tagatose_C Source
- D-tagatose [extracellular] → D-tagatose [cytoplasm]. D-tagatose uptake via diffusion, encoded by G8BX59_TETPH or G8C1Z2_TETPH or G8C1E6_TETPH or G8C1E6_TETPH. NOTES: added after the Biolog update (PR #149); bigg:TAGAT_Dt;D-tagatose_C Source
- D-tagatose [cytoplasm] → D-tagatose [extracellular]. D-tagatose uptake via diffusion (reversible), encoded by G8BX59_TETPH or G8C1Z2_TETPH or G8C1E6_TETPH or G8C1E6_TETPH. NOTES: added after the Biolog update (PR #149); bigg:TAGAT_Dt;D-tagatose_C Source
- H+ [extracellular] + Ala-Gln [extracellular] → H+ [cytoplasm] + Ala-Gln [cytoplasm]. Ala-Gln transport via proton symport, encoded by G8C1E9_TETPH or G8C1Y8_TETPH. NOTES: added after the Biolog update (PR #149); seed:rxn12568;Ala-Gln_N Source
- H+ [cytoplasm] + Ala-Gln [cytoplasm] → H+ [vacuole] + Ala-Gln [vacuole]. Ala-Gln transport via proton symport, no gene assigned. NOTES: added after the Biolog update (PR #149); seed:rxn12568;Ala-Gln_N Source
- H2O + Ala-Gln → L-glutamine + L-alanine in the vacuole. cytosol nonspecific dipeptidase (EC 3.4.13.18), no gene assigned. NOTES: added after the Biolog update (PR #149); rhea:37275;Ala-Gln_N Source
- H+ [vacuole] + Ala-Gln [vacuole] → H+ [cytoplasm] + Ala-Gln [cytoplasm]. Ala-Gln transport via proton symport (reversible), no gene assigned. NOTES: added after the Biolog update (PR #149); seed:rxn12568;Ala-Gln_N Source
- H+ [cytoplasm] + Ala-Gln [cytoplasm] → H+ [extracellular] + Ala-Gln [extracellular]. Ala-Gln transport via proton symport (reversible), encoded by G8C1E9_TETPH or G8C1Y8_TETPH. NOTES: added after the Biolog update (PR #149); seed:rxn12568;Ala-Gln_N Source
- H+ [cytoplasm] + Ala-Glu [cytoplasm] → H+ [vacuole] + Ala-Glu [vacuole]. L-alanyl-L-glutamate transport in via proton symport, no gene assigned. NOTES: added after the Biolog update (PR #149); rhea:35131;Ala-Glu_N Source
- H2O + Ala-Glu → L-glutamate + L-alanine in the vacuole. L-alanyl-gamma-L-glutamate peptidase (EC 3.4.13.18), no gene assigned. NOTES: added after the Biolog update (PR #149); rhea:29335;Ala-Glu_N Source
- H+ [vacuole] + Ala-Glu [vacuole] → H+ [cytoplasm] + Ala-Glu [cytoplasm]. L-alanyl-L-glutamate transport in via proton symport (reversible), no gene assigned. NOTES: added after the Biolog update (PR #149); rhea:35131;Ala-Glu_N Source
- H+ [cytoplasm] + Ala-Glu [cytoplasm] → H+ [extracellular] + Ala-Glu [extracellular]. L-alanyl-L-glutamate transport in via proton symport (reversible), encoded by G8C1E9_TETPH or G8C1Y8_TETPH. NOTES: added after the Biolog update (PR #149); rhea:35131;Ala-Glu_N Source
- H+ [extracellular] + Ala-Glu [extracellular] → H+ [cytoplasm] + Ala-Glu [cytoplasm]. L-alanyl-L-glutamate transport in via proton symport, encoded by G8C1E9_TETPH or G8C1Y8_TETPH. NOTES: added after the Biolog update (PR #149); rhea:35131;Ala-Glu_N Source
- H+ [cytoplasm] + Ala-Thr [cytoplasm] → H+ [vacuole] + Ala-Thr [vacuole]. Ala-Thr transport via proton symport, no gene assigned. NOTES: added after the Biolog update (PR #149); Ala-Thr_N Source
- H2O + Ala-Thr → L-alanine + L-threonine in the vacuole. Cytosol non-specific dipeptidase (EC 3.4.13.18), no gene assigned. NOTES: added after the Biolog update (PR #149); rhea:37299;Ala-Thr_N Source
- H+ [vacuole] + Ala-Thr [vacuole] → H+ [cytoplasm] + Ala-Thr [cytoplasm]. Ala-Thr transport via proton symport (reversible), no gene assigned. NOTES: added after the Biolog update (PR #149); Ala-Thr_N Source
- H+ [cytoplasm] + Ala-Thr [cytoplasm] → H+ [extracellular] + Ala-Thr [extracellular]. Ala-Thr transport via proton symport (extracellular to cytosol) (reversible), encoded by G8C1E9_TETPH or G8C1Y8_TETPH. NOTES: added after the Biolog update (PR #149); Ala-Thr_N Source
- H+ [extracellular] + Ala-Thr [extracellular] → H+ [cytoplasm] + Ala-Thr [cytoplasm]. Ala-Thr transport via proton symport (extracellular to cytosol), encoded by G8C1E9_TETPH or G8C1Y8_TETPH. NOTES: added after the Biolog update (PR #149); Ala-Thr_N Source
- H+ [extracellular] + Gly-Asn [extracellular] → H+ [cytoplasm] + Gly-Asn [cytoplasm]. Gly-Asn transport via proton symport (extracellular to cytosol), encoded by G8C1E9_TETPH or G8C1Y8_TETPH. NOTES: added after the Biolog update (PR #149); Gly-Asn_N Source
- H+ [cytoplasm] + Gly-Asn [cytoplasm] → H+ [vacuole] + Gly-Asn [vacuole]. Gly-Asn transport via proton symport, no gene assigned. NOTES: added after the Biolog update (PR #149); Gly-Asn_N Source
- H2O + Gly-Asn → L-asparagine + L-glycine in the vacuole. Cytosol non-specific dipeptidase (EC 3.4.13.18), no gene assigned. NOTES: added after the Biolog update (PR #149); rhea:37307;Gly-Asn_N Source
- H+ [vacuole] + Gly-Asn [vacuole] → H+ [cytoplasm] + Gly-Asn [cytoplasm]. Gly-Asn transport via proton symport (reversible), no gene assigned. NOTES: added after the Biolog update (PR #149); Gly-Asn_N Source
- H+ [cytoplasm] + Gly-Asn [cytoplasm] → H+ [extracellular] + Gly-Asn [extracellular]. Gly-Asn transport via proton symport (extracellular to cytosol) (reversible), encoded by G8C1E9_TETPH or G8C1Y8_TETPH. NOTES: added after the Biolog update (PR #149); Gly-Asn_N Source
- glycerol 1-phosphate [extracellular] → glycerol 1-phosphate [cytoplasm]. glycerol 1-phosphate transport, no gene assigned. NOTES: added after the Biolog update (PR #149); glycerol 1-phosphate_P Source
- H2O + glycerol 1-phosphate → glycerol + phosphate in the cytoplasm. glycerol-1-phosphate phosphohydrolase, encoded by G8BSI9_TETPH or G8BYG7_TETPH or G8BTS9_TETPH or G8BZ95_TETPH. NOTES: added after the Biolog update (PR #149); glycerol 1-phosphate_P Source
- glycerol 1-phosphate [cytoplasm] → glycerol 1-phosphate [extracellular]. glycerol 1-phosphate transport (reversible), no gene assigned. NOTES: added after the Biolog update (PR #149); glycerol 1-phosphate_P Source
- H+ [extracellular] + O-phosphonatooxy-D-serine(2-) [extracellular] → H+ [cytoplasm] + O-phosphonatooxy-D-serine(2-) [cytoplasm]. D-O-Phosphoserine transport in/out via proton symport, no gene assigned. NOTES: added after the Biolog update (PR #149); seed:rxn05639;O-phosphonatooxy-D-serine(2-)_P Source
- H2O + O-phosphonatooxy-D-serine(2-) → phosphate + D-Serine in the cytoplasm. D-O-Phosphoserine phosphohydrolase (EC 3.1.3.3), no gene assigned. NOTES: added after the Biolog update (PR #149); rhea:24873;O-phosphonatooxy-D-serine(2-)_P Source
- phosphate + D-Serine → H2O + O-phosphonatooxy-D-serine(2-) in the cytoplasm. D-O-Phosphoserine phosphohydrolase (reversible) (EC 3.1.3.3), no gene assigned. NOTES: added after the Biolog update (PR #149); rhea:24873;O-phosphonatooxy-D-serine(2-)_P Source
- H+ [cytoplasm] + O-phosphonatooxy-D-serine(2-) [cytoplasm] → H+ [extracellular] + O-phosphonatooxy-D-serine(2-) [extracellular]. D-O-Phosphoserine transport in/out via proton symport (reversible), no gene assigned. NOTES: added after the Biolog update (PR #149); seed:rxn05639;O-phosphonatooxy-D-serine(2-)_P Source
- H2O + L-cysteate → ammonium + pyruvate + sulphite in the cytoplasm. L-cysteate bisulfite-lyase (deaminating) (EC 4.4.1.25), no gene assigned. NOTES: added after the Biolog update (PR #149); rhea:13441;L-cysteate_S Source
- H2O + 2',3'-cyclic GMP → H+ + guanosine 2'-monophosphate in the cytoplasm. cyclic phosphodiesterase (EC 3.1.4.37), no gene assigned. NOTES: added after the Biolog update (PR #149); rhea:37211;guanosine 2'-monophosphate_P Source
- H2O + thymidine 3'-monophosphate → phosphate + thymidine in the cytoplasm. deoxynucleotide 3'-phosphatase (EC 3.1.3.34), no gene assigned. NOTES: added after the Biolog update (PR #149); rhea:37247;thymidine 3'-monophosphate_P Source
- H2O + Ala-His → L-histidine + L-alanine in the vacuole. Cytosol non-specific dipeptidase (EC 3.4.13.18), no gene assigned. NOTES: added after the Biolog update (PR #149); rhea:37283;Ala-His_N Source
- H2O + Gly-Gln → L-glutamine + L-glycine in the vacuole. Cytosol non-specific dipeptidase (EC 3.4.13.18), no gene assigned. NOTES: added after the Biolog update (PR #149); rhea:37315;Gly-Gln_N Source
- H+ [extracellular] + L-cysteate [extracellular] → H+ [cytoplasm] + L-cysteate [cytoplasm]. L-Cysteate transport via proton symport, no gene assigned. NOTES: added after the Biolog update (PR #149); seed:rxn12602;L-cysteate_S Source
- H+ [cytoplasm] + L-cysteate [cytoplasm] → H+ [extracellular] + L-cysteate [extracellular]. L-Cysteate transport via proton symport (reversible), no gene assigned. NOTES: added after the Biolog update (PR #149); seed:rxn12602;L-cysteate_S Source
- H+ [extracellular] + 2-hydroxyethane-1-sulfonate [extracellular] → H+ [cytoplasm] + 2-hydroxyethane-1-sulfonate [cytoplasm]. 2-Hydroxyethanesulfonate transport via proton symport, no gene assigned. NOTES: added after the Biolog update (PR #149); seed:rxn12535;2-hydroxyethane-1-sulfonate_S Source
- H+ [cytoplasm] + 2-hydroxyethane-1-sulfonate [cytoplasm] → H+ [extracellular] + 2-hydroxyethane-1-sulfonate [extracellular]. 2-Hydroxyethanesulfonate transport via proton symport (reversible), no gene assigned. NOTES: added after the Biolog update (PR #149); seed:rxn12535;2-hydroxyethane-1-sulfonate_S Source
- H+ [extracellular] + Gly-Gln [extracellular] → H+ [cytoplasm] + Gly-Gln [cytoplasm]. Gly-Gln transport via proton symport, encoded by G8C1E9_TETPH or G8C1Y8_TETPH. NOTES: added after the Biolog update (PR #149); seed:rxn12555;Gly-Gln_N Source
- H+ [cytoplasm] + Gly-Gln [cytoplasm] → H+ [vacuole] + Gly-Gln [vacuole]. Gly-Gln transport via proton symport, no gene assigned. NOTES: added after the Biolog update (PR #149); seed:rxn12555;Gly-Gln_N Source
- H+ [vacuole] + Gly-Gln [vacuole] → H+ [cytoplasm] + Gly-Gln [cytoplasm]. Gly-Gln transport via proton symport (reversible), no gene assigned. NOTES: added after the Biolog update (PR #149); seed:rxn12555;Gly-Gln_N Source
- H+ [cytoplasm] + Gly-Gln [cytoplasm] → H+ [extracellular] + Gly-Gln [extracellular]. Gly-Gln transport via proton symport (reversible), encoded by G8C1E9_TETPH or G8C1Y8_TETPH. NOTES: added after the Biolog update (PR #149); seed:rxn12555;Gly-Gln_N Source
- H+ [extracellular] + O(4)-phospho-L-tyrosine [extracellular] → H+ [cytoplasm] + O(4)-phospho-L-tyrosine [cytoplasm]. Phosphotyrosine transport via proton symport, no gene assigned. NOTES: added after the Biolog update (PR #149); seed:rxn12580;O(4)-phospho-L-tyrosine_P Source
- H+ [cytoplasm] + O(4)-phospho-L-tyrosine [cytoplasm] → H+ [extracellular] + O(4)-phospho-L-tyrosine [extracellular]. Phosphotyrosine transport via proton symport (reversible), no gene assigned. NOTES: added after the Biolog update (PR #149); seed:rxn12580;O(4)-phospho-L-tyrosine_P Source
- H+ [extracellular] + Ala-His [extracellular] → H+ [cytoplasm] + Ala-His [cytoplasm]. Ala-His transport via proton symport, encoded by G8C1E9_TETPH or G8C1Y8_TETPH. NOTES: added after the Biolog update (PR #149); seed:rxn12594;Ala-His_N Source
- H+ [cytoplasm] + Ala-His [cytoplasm] → H+ [vacuole] + Ala-His [vacuole]. Ala-His transport via proton symport, no gene assigned. NOTES: added after the Biolog update (PR #149); seed:rxn12594;Ala-His_N Source
- H+ [vacuole] + Ala-His [vacuole] → H+ [cytoplasm] + Ala-His [cytoplasm]. Ala-His transport via proton symport (reversible), no gene assigned. NOTES: added after the Biolog update (PR #149); seed:rxn12594;Ala-His_N Source
- H+ [cytoplasm] + Ala-His [cytoplasm] → H+ [extracellular] + Ala-His [extracellular]. Ala-His transport via proton symport (reversible), encoded by G8C1E9_TETPH or G8C1Y8_TETPH. NOTES: added after the Biolog update (PR #149); seed:rxn12594;Ala-His_N Source
- thymidine 3'-monophosphate [extracellular] → thymidine 3'-monophosphate [cytoplasm]. thymidine 3-monophosphate transport, no gene assigned. NOTES: added after the Biolog update (PR #149); thymidine 3'-monophosphate_P Source
- thymidine 3'-monophosphate [cytoplasm] → thymidine 3'-monophosphate [extracellular]. thymidine 3-monophosphate transport (reversible), no gene assigned. NOTES: added after the Biolog update (PR #149); thymidine 3'-monophosphate_P Source
- thymidine 5'-monophosphate [extracellular] → thymidine 5'-monophosphate [cytoplasm]. thymidine 5-monophosphate transport, no gene assigned. NOTES: added after the Biolog update (PR #149); thymidine 5'-monophosphate_P Source
- H2O + thymidine 5'-monophosphate → phosphate + thymidine in the cytoplasm. nucleotide-specific phosphatase (thymidine 5'-monophosphate), no gene assigned. NOTES: added after the Biolog update (PR #149); thymidine 5'-monophosphate_P Source
- thymidine 5'-monophosphate [cytoplasm] → thymidine 5'-monophosphate [extracellular]. thymidine 5-monophosphate transport (reversible), no gene assigned. NOTES: added after the Biolog update (PR #149); thymidine 5'-monophosphate_P Source
- H+ [extracellular] + Gly-Glu [extracellular] → H+ [cytoplasm] + Gly-Glu [cytoplasm]. Gly-Glu transport via proton symport (extracellular to cytosol), encoded by G8C1E9_TETPH or G8C1Y8_TETPH. NOTES: added after the Biolog update (PR #149); Gly-Glu_N Source
- H+ [cytoplasm] + Gly-Glu [cytoplasm] → H+ [vacuole] + Gly-Glu [vacuole]. Gly-Glu transport via proton symport (cytosol to vacuole), no gene assigned. NOTES: added after the Biolog update (PR #149); Gly-Glu_N Source
- H2O + Gly-Glu → L-glutamate + L-glycine in the vacuole. cytosol nonspecific dipeptidase (EC 3.4.13.18), no gene assigned. NOTES: added after the Biolog update (PR #149); rhea:36463;Gly-Glu_N Source
- H+ [vacuole] + Gly-Glu [vacuole] → H+ [cytoplasm] + Gly-Glu [cytoplasm]. Gly-Glu transport via proton symport (cytosol to vacuole) (reversible), no gene assigned. NOTES: added after the Biolog update (PR #149); Gly-Glu_N Source
- H+ [cytoplasm] + Gly-Glu [cytoplasm] → H+ [extracellular] + Gly-Glu [extracellular]. Gly-Glu transport via proton symport (extracellular to cytosol) (reversible), encoded by G8C1E9_TETPH or G8C1Y8_TETPH. NOTES: added after the Biolog update (PR #149); Gly-Glu_N Source
- 2',3'-cyclic GMP [extracellular] → 2',3'-cyclic GMP [cytoplasm]. 23cGMP transport via diffusion (extracellular to periplasm), no gene assigned. NOTES: added after the Biolog update (PR #149); seed:rxn07927;2',3'-cyclic GMP_P Source
- 2',3'-cyclic GMP [cytoplasm] → 2',3'-cyclic GMP [extracellular]. 23cGMP transport via diffusion (extracellular to periplasm) (reversible), no gene assigned. NOTES: added after the Biolog update (PR #149); seed:rxn07927;2',3'-cyclic GMP_P Source
- H+ [extracellular] + 2-phospho-D-glyceric acid [extracellular] → 2-phospho-D-glyceric acid [cytoplasm] + H+ [cytoplasm]. D-Glycerate 2-phosphate transport in/out via proton symport, no gene assigned. NOTES: added after the Biolog update (PR #149); seed:rxn05474;2-phospho-D-glyceric acid_P Source
- 2-phospho-D-glyceric acid [cytoplasm] + H+ [cytoplasm] → H+ [extracellular] + 2-phospho-D-glyceric acid [extracellular]. D-Glycerate 2-phosphate transport in/out via proton symport (reversible), no gene assigned. NOTES: added after the Biolog update (PR #149); seed:rxn05474;2-phospho-D-glyceric acid_P Source
- H+ [extracellular] + 3-phosphonato-D-glycerate(3-) [extracellular] → 3-phosphonato-D-glycerate(3-) [cytoplasm] + H+ [cytoplasm]. 3-Phospho-D-glycerate transport in/out via proton symport, no gene assigned. NOTES: added after the Biolog update (PR #149); seed:rxn05479;3-phosphonato-D-glycerate(3-)_P Source
- 3-phosphonato-D-glycerate(3-) [cytoplasm] + H+ [cytoplasm] → H+ [extracellular] + 3-phosphonato-D-glycerate(3-) [extracellular]. 3-Phospho-D-glycerate transport in/out via proton symport (reversible), no gene assigned. NOTES: added after the Biolog update (PR #149); seed:rxn05479;3-phosphonato-D-glycerate(3-)_P Source
- D-glucose 1-phosphate [extracellular] → D-glucose 1-phosphate [cytoplasm]. D-glucose 1-phosphate transport via diffusion, no gene assigned. NOTES: added after the Biolog update (PR #149); seed:rxn08545;D-glucose 1-phosphate_P Source
- D-glucose 1-phosphate [cytoplasm] → D-glucose 1-phosphate [extracellular]. D-glucose 1-phosphate transport via diffusion (reversible), no gene assigned. NOTES: added after the Biolog update (PR #149); seed:rxn08545;D-glucose 1-phosphate_P Source
- carbamoyl phosphate [extracellular] → carbamoyl phosphate [cytoplasm]. carbamoyl phosphate nuclear transport via diffusion, no gene assigned. NOTES: added after the Biolog update (PR #149); seed:rxn09823;carbamoyl phosphate_P Source
- carbamoyl phosphate [cytoplasm] → carbamoyl phosphate [extracellular]. carbamoyl phosphate nuclear transport via diffusion (reversible), no gene assigned. NOTES: added after the Biolog update (PR #149); seed:rxn09823;carbamoyl phosphate_P Source
- H+ [extracellular] + 3-phospho-serine [extracellular] → 3-phospho-serine [cytoplasm] + H+ [cytoplasm]. O-Phospho-L-serine transport in via proton symport, no gene assigned. NOTES: added after the Biolog update (PR #149); seed:rxn05640;3-phospho-serine_P Source
- 3-phospho-serine [cytoplasm] + H+ [cytoplasm] → H+ [extracellular] + 3-phospho-serine [extracellular]. O-Phospho-L-serine transport in via proton symport (reversible), no gene assigned. NOTES: added after the Biolog update (PR #149); seed:rxn05640;3-phospho-serine_P Source
- H+ [extracellular] + D-mannose 1-phosphate [extracellular] → D-mannose 1-phosphate [cytoplasm] + H+ [cytoplasm]. MAN1P transport in/out via proton symport, no gene assigned. NOTES: added after the Biolog update (PR #149); seed:rxn05609;D-mannose 1-phosphate_P Source
- D-mannose 1-phosphate [cytoplasm] + H+ [cytoplasm] → H+ [extracellular] + D-mannose 1-phosphate [extracellular]. MAN1P transport in/out via proton symport (reversible), no gene assigned. NOTES: added after the Biolog update (PR #149); seed:rxn05609;D-mannose 1-phosphate_P Source
- choline phosphate [extracellular] → choline phosphate [cytoplasm]. Choline phosphate intracellular transport, no gene assigned. NOTES: added after the Biolog update (PR #149); bigg:CHOLPtg;choline phosphate_P Source
- choline phosphate [cytoplasm] → choline phosphate [extracellular]. Choline phosphate intracellular transport (reversible), no gene assigned. NOTES: added after the Biolog update (PR #149); bigg:CHOLPtg;choline phosphate_P Source
- 2',3'-cyclic AMP [extracellular] → 2',3'-cyclic AMP [cytoplasm]. 23cAMP transport via diffusion (extracellular to periplasm), no gene assigned. NOTES: added after the Biolog update (PR #149); seed:rxn07925;2',3'-cyclic AMP_P Source
- 2',3'-cyclic AMP [cytoplasm] → 2',3'-cyclic AMP [extracellular]. 23cAMP transport via diffusion (extracellular to periplasm) (reversible), no gene assigned. NOTES: added after the Biolog update (PR #149); seed:rxn07925;2',3'-cyclic AMP_P Source
- D-Glucosamine [extracellular] → D-Glucosamine [cytoplasm]. D-glucosamine transport via diffusion (extracellular to periplasm), no gene assigned. NOTES: added after the Biolog update (PR #149); seed:rxn08593;D-Glucosamine_C Source
- D-Glucosamine [cytoplasm] → D-Glucosamine [extracellular]. D-glucosamine transport via diffusion (extracellular to periplasm) (reversible), no gene assigned. NOTES: added after the Biolog update (PR #149); seed:rxn08593;D-Glucosamine_C Source
- 2-deoxy-D-ribose [extracellular] → 2-deoxy-D-ribose [cytoplasm]. 2-deoxy-D-ribose transport, encoded by G8BX59_TETPH or G8C1Z2_TETPH or G8C1E6_TETPH or G8C1E6_TETPH. NOTES: added after the Biolog update (PR #149); 2-deoxy-D-ribose_C Source
- 2-deoxy-D-ribose [cytoplasm] → 2-deoxy-D-ribose [extracellular]. 2-deoxy-D-ribose transport (reversible), encoded by G8BX59_TETPH or G8C1Z2_TETPH or G8C1E6_TETPH or G8C1E6_TETPH. NOTES: added after the Biolog update (PR #149); 2-deoxy-D-ribose_C Source
- H+ [extracellular] + L-citrulline [extracellular] → H+ [cytoplasm] + L-citrulline [cytoplasm]. L-Citrulline transport in via proton symport, encoded by G8BQI4_TETPH or G8BU77_TETPH or G8BMI1_TETPH or G8BNJ4_TETPH or G8BWD8_TETPH or G8BQ63_TETPH or G8C0I0_TETPH or G8BNR5_TETPH. NOTES: added after the Biolog update (PR #149); seed:rxn05674;L-citrulline_N Source
- H+ [cytoplasm] + L-citrulline [cytoplasm] → H+ [extracellular] + L-citrulline [extracellular]. L-Citrulline transport in via proton symport (reversible), encoded by G8BQI4_TETPH or G8BU77_TETPH or G8BMI1_TETPH or G8BNJ4_TETPH or G8BWD8_TETPH or G8BQ63_TETPH or G8C0I0_TETPH or G8BNR5_TETPH. NOTES: added after the Biolog update (PR #149); seed:rxn05674;L-citrulline_N Source
- glycerone [extracellular] → glycerone [cytoplasm]. Dihydroxyacetone transport via facilitated diffusion, no gene assigned. NOTES: added after the Biolog update (PR #149); seed:rxn05532;glycerone_C Source
- glycerone [cytoplasm] → glycerone [extracellular]. Dihydroxyacetone transport via facilitated diffusion (reversible), no gene assigned. NOTES: added after the Biolog update (PR #149); seed:rxn05532;glycerone_C Source
- N-acetyl-L-glutamate [extracellular] → N-acetyl-L-glutamate [cytoplasm]. N-acetyl-L-glutamate transport, no gene assigned. NOTES: added after the Biolog update (PR #149); N-acetyl-L-glutamate_N Source
- N-acetyl-L-glutamate [cytoplasm] → N-acetyl-L-glutamate [mitochondrion]. N-acetyl-L-glutamate transport, no gene assigned. NOTES: added after the Biolog update (PR #149); N-acetyl-L-glutamate_N Source
- N-acetyl-L-glutamate [mitochondrion] → N-acetyl-L-glutamate [cytoplasm]. N-acetyl-L-glutamate transport (reversible), no gene assigned. NOTES: added after the Biolog update (PR #149); N-acetyl-L-glutamate_N Source
- N-acetyl-L-glutamate [cytoplasm] → N-acetyl-L-glutamate [extracellular]. N-acetyl-L-glutamate transport (reversible), no gene assigned. NOTES: added after the Biolog update (PR #149); N-acetyl-L-glutamate_N Source
- H+ [extracellular] + lipoamide [extracellular] → H+ [cytoplasm] + lipoamide [cytoplasm]. Lipoamide transport via proton symport, no gene assigned. NOTES: added after the Biolog update (PR #149); seed:rxn12577;lipoamide_S Source
- H+ [cytoplasm] + lipoamide [cytoplasm] → H+ [extracellular] + lipoamide [extracellular]. Lipoamide transport via proton symport (reversible), no gene assigned. NOTES: added after the Biolog update (PR #149); seed:rxn12577;lipoamide_S Source
- acetoacetate [extracellular] → acetoacetate [cytoplasm]. Acetoacetate transport via diffusion, encoded by G8BRT7_TETPH or G8BV32_TETPH. NOTES: added after the Biolog update (PR #149); rhea:29751;acetoacetate_C Source
- acetoacetate [cytoplasm] → acetoacetate [extracellular]. Acetoacetate transport via diffusion (reversible), encoded by G8BRT7_TETPH or G8BV32_TETPH. NOTES: added after the Biolog update (PR #149); rhea:29751;acetoacetate_C Source
- H2O + trans-2,cis-9-octadecadienoyl-CoA → CoA + H+ + (9Z,12Z)-octadecadienoate in the cytoplasm. palmitoyl-CoA hydrolase (EC 3.1.2.-, 3.1.2.2), no gene assigned. NOTES: metabolites observed in metabolomics data (PR #156)
- ATP + CoA + (9Z,12Z)-octadecadienoate → AMP + diphosphate + trans-2,cis-9-octadecadienoyl-CoA in the cytoplasm. long-chain-fatty-acid---CoA ligase (EC 6.2.1.3), no gene assigned. NOTES: metabolites observed in metabolomics data (PR #156)
- H+ [extracellular] + Ca(2+) [extracellular] → H+ [cytoplasm] + Ca(2+) [cytoplasm]. Ca(2+) transport, encoded by G8BUN3_TETPH. NOTES:added for BiomassUpdate (PR #174)
- H+ [cytoplasm] + Ca(2+) [cytoplasm] → H+ [extracellular] + Ca(2+) [extracellular]. Ca(2+) transport (reversible), encoded by G8BUN3_TETPH. NOTES:added for BiomassUpdate (PR #174)
- H+ [extracellular] + Cu2(+) [extracellular] → H+ [cytoplasm] + Cu2(+) [cytoplasm]. Cu2(+) transport, encoded by G8BUN3_TETPH. NOTES:added for BiomassUpdate (PR #174)
- H+ [cytoplasm] + Cu2(+) [cytoplasm] → H+ [extracellular] + Cu2(+) [extracellular]. Cu2(+) transport (reversible), encoded by G8BUN3_TETPH. NOTES:added for BiomassUpdate (PR #174)
- 3-(4-hydroxyphenyl)pyruvate [cytoplasm] + H+ [cytoplasm] → 3-(4-hydroxyphenyl)pyruvate [peroxisome] + H+ [peroxisome]. 3-(4-hydroxyphenyl)pyruvate transport, no gene assigned. NOTES: added after Gapfilling (PR #185); MNXR94845
- 3-(4-hydroxyphenyl)pyruvate [peroxisome] + H+ [peroxisome] → 3-(4-hydroxyphenyl)pyruvate [cytoplasm] + H+ [cytoplasm]. 3-(4-hydroxyphenyl)pyruvate transport (reversible), no gene assigned. NOTES: added after Gapfilling (PR #185); MNXR94845
- UDP-N-acetyl-alpha-D-glucosamine [cytoplasm] → UDP-N-acetyl-alpha-D-glucosamine [Golgi]. UDP-N-acetyl-alpha-D-glucosamine transport, no gene assigned. NOTES: added after Gapfilling (PR #185); MNXR105021
- UDP-N-acetyl-alpha-D-glucosamine [Golgi] → UDP-N-acetyl-alpha-D-glucosamine [cytoplasm]. UDP-N-acetyl-alpha-D-glucosamine transport (reversible), no gene assigned. NOTES: added after Gapfilling (PR #185); MNXR105021
- H+ + NADH + phylloquinone → NAD + phylloquinol in the cytoplasm. DH:phylloquinone oxidoreductase (EC 1.14.14.1), encoded by G8BZL6_TETPH.
- NAD + phylloquinol → H+ + NADH + phylloquinone in the cytoplasm. DH:phylloquinone oxidoreductase (reversible) (EC 1.14.14.1), encoded by G8BZL6_TETPH.
- H+ [cytoplasm] + erythritol [cytoplasm] → H+ [extracellular] + erythritol [extracellular]. TRANS-RXNAVI-26524.ce.brachyexp.ERYTHRITOL_ERYTHRITOL, no gene assigned. NOTES: added after Gapfilling;
- H+ [extracellular] + erythritol [extracellular] → H+ [cytoplasm] + erythritol [cytoplasm]. TRANS-RXNAVI-26524.ce.brachyexp.ERYTHRITOL_ERYTHRITOL (reversible), no gene assigned. NOTES: added after Gapfilling;
- H+ [cytoplasm] + propane-1,2-diol [cytoplasm] → H+ [extracellular] + propane-1,2-diol [extracellular]. Propane-1,2-diol transport via proton symport, no gene assigned. NOTES: added after Gapfilling;
- H+ [extracellular] + propane-1,2-diol [extracellular] → H+ [cytoplasm] + propane-1,2-diol [cytoplasm]. Propane-1,2-diol transport via proton symport (reversible), no gene assigned. NOTES: added after Gapfilling;
- beta-cellobiose [cytoplasm] → beta-cellobiose [extracellular]. MNXR96760, no gene assigned. NOTES: added after Gapfilling;
- beta-cellobiose [extracellular] → beta-cellobiose [cytoplasm]. MNXR96760 (reversible), no gene assigned. NOTES: added after Gapfilling;
- H+ [cytoplasm] + lactose [cytoplasm] → H+ [extracellular] + lactose [extracellular]. TRANS-RXN-24.cp, no gene assigned. NOTES: added after Gapfilling;
- H+ [extracellular] + lactose [extracellular] → H+ [cytoplasm] + lactose [cytoplasm]. TRANS-RXN-24.cp (reversible), no gene assigned. NOTES: added after Gapfilling;
- H+ + NADPH + 2-dehydro-D-gluconate → NADP(+) + D-gluconate in the cytoplasm. D-gluconate:NADP+ 2-oxidoreductase (EC 1.1.1.215), no gene assigned. NOTES: added after Gapfilling;
- H+ [cytoplasm] + 2-dehydro-D-gluconate [cytoplasm] → H+ [extracellular] + 2-dehydro-D-gluconate [extracellular]. 2-ketogluconate transporter, no gene assigned. NOTES: added after Gapfilling;
- H+ [extracellular] + 2-dehydro-D-gluconate [extracellular] → H+ [cytoplasm] + 2-dehydro-D-gluconate [cytoplasm]. 2-ketogluconate transporter (reversible), no gene assigned. NOTES: added after Gapfilling;